Galactose metabolism in Streptomyces calidiresistens

Class: Carbohydrate metabolism. Proteins placed by automatic annotation (unreviewed entries).

Member: galactokinase (EC 2.7.1.6). Genes: galK (FOE67_02755, A0A7W3XV66)
  alpha-D-galactose + ATP = alpha-D-galactose 1-phosphate + ADP + H(+) [RHEA:13553]
Member: UDP-glucose--hexose-1-phosphate uridylyltransferase (EC 2.7.7.12). Genes: galT (FOE67_02765, A0A7W3XV57)
  alpha-D-galactose 1-phosphate + UDP-alpha-D-glucose = alpha-D-glucose 1-phosphate + UDP-alpha-D-galactose [RHEA:13989]
Member: UDP-glucose 4-epimerase (EC 5.1.3.2). Genes: galE (FOE67_17990, A0A7W3T5L5), galE (FOE67_02760, A0A7W3XV81)
  UDP-alpha-D-glucose = UDP-alpha-D-galactose [RHEA:22168]
